Organism: Beta vulgaris subsp. vulgaris
Source: MapMan bin assignment (MapMan store resource 534)

Genes assigned to this bin (2):
- bv_011040_njyx
- rps3

MapMan bin: Protein biosynthesis > organelle machinery > mitochondrial ribosome biogenesis > small ribosomal subunit proteome > component uS3m
Identifier: 17.6.1.3.2
Parent bin: Protein biosynthesis > organelle machinery > mitochondrial ribosome biogenesis > small ribosomal subunit proteome
